# Cholinergic synapse - Equus caballus (horse)
KEGG pathway ecb04725
Organism: Equus caballus (horse) (Eukaryotes > Animals > Mammals > Perissodactyla)
The steps and any description are KEGG's general ones. This genome's genes are matched to them by orthology.
Class: Organismal Systems > Nervous system

Acetylcholine (ACh) is a neurotransmitter widely distributed in the central (and also peripheral, autonomic and enteric) nervous system (CNS). In the CNS, ACh facilitates many functions, such as learning, memory, attention and motor control. When released in the synaptic cleft, ACh binds to two distinct types of receptors: Ionotropic nicotinic acetylcholine receptors (nAChR) and metabotropic muscarinic acetylcholine receptors (mAChRs). The activation of nAChR by ACh leads to the rapid influx of Na+ and Ca2+ and subsequent cellular depolarization. Activation of mAChRs is relatively slow (milliseconds to seconds) and, depending on the subtypes present (M1-M5), they directly alter cellular homeostasis of phospholipase C, inositol trisphosphate, cAMP, and free calcium. In the cleft, ACh may also be hydrolyzed by acetylcholinesterase (AChE) into choline and acetate. The choline derived from ACh hydrolysis is recovered by a presynaptic high-affinity choline transporter (CHT).

## Interactions and regulation (reference wiring, genes placed by orthology)
Calcium cation activates PRKCA/PRKCB/PRKCG.
Acetylcholine activates CHRM2, CHRM4, LOC100060521, CHRM1/CHRM3/CHRM5, CHRM5, CHRM3, CHRM1 and CHRNA4 group (CHRNA4, CHRNB2, CHRNA3, CHRNB4, CHRNA6, LOC100060521).
CHRM2 activates GNAI1 group (GNAI1, GNAI3, GNAI2, GNAO1, GNB1, GNB2, GNB3, GNB4, GNB5, GNG2, GNG3, GNG4, GNG5, GNG7, GNG8, GNG10, GNG11, GNG14, GNG12, GNG13, GNGT1, GNGT2).
GNAI1 group inhibits CACNA1A/CACNA1B.
CHRM4 activates GNAI1 group.
CHRM1 activates GNAQ/GNA11.
GNAQ/GNA11 activates PLCB4 group (PLCB4, PLCB1, PLCB3, PLCB2).
PLCB4 group activates D-myo-Inositol 1,4,5-trisphosphate and Diacylglycerol.
Diacylglycerol activates PRKCA/PRKCB/PRKCG.
D-myo-Inositol 1,4,5-trisphosphate activates ITPR1/ITPR2/ITPR3.
CHRM3 activates GNAQ/GNA11.
CHRM5 activates GNAQ/GNA11.
GNAI1 group activates KCNJ3/KCNJ6 and PIK3CG/PIK3R6/PIK3R5.
GNAI1 group inhibits ADCY1 group (ADCY1, ADCY2, ADCY3, ADCY4, ADCY5, ADCY6, ADCY7, ADCY8, ADCY9).
PIK3CG/PIK3R6/PIK3R5 indirectly activates HRAS group (HRAS, KRAS, NRAS, 100051785 [KRAS]).
HRAS group indirectly activates MAP2K1.
MAP2K1 activates MAPK1/MAPK3 by phosphorylation.
MAPK1/MAPK3 activates FOS.
ADCY1 group activates 3',5'-Cyclic AMP.
3',5'-Cyclic AMP activates PRKACB/PRKACA.
PRKACB/PRKACA activates Sodium cation/Calcium cation.
PRKACB/PRKACA activates ADCY1 group.
PRKACB/PRKACA indirectly activates MAPK1/MAPK3.
Sodium cation/Calcium cation activates CAMK2G group (CAMK2G, CAMK2A, CAMK2D, CAMK2B, CAMK4) and FYN.
FYN activates PIK3CD group (PIK3CD, PIK3CB, PIK3CA, PIK3R1, PIK3R3, PIK3R2).
PIK3CD group activates AKT3/AKT1/AKT2 by phosphorylation.
AKT3/AKT1/AKT2 activates BCL2.
CAMK2G group indirectly activates MAPK1/MAPK3.
MAPK1/MAPK3 indirectly activates CREB1 group (CREB1, ATF4, CREB3L1, CREB3L4, CREB3L3, CREB3L2, CREB3, CREB5).
CHRNA4 group activates JAK2.
JAK2 activates PIK3CD group.

## Genes
CHAT (100062632): choline O-acetyltransferase [K00623; EC 2.3.1.6]
PIK3CD (100051623): phosphatidylinositol 4,5-bisphosphate 3-kinase catalytic subunit delta isoform isoform X1 [K00922; EC 2.7.1.153]
PIK3CB (100051753): phosphatidylinositol 4,5-bisphosphate 3-kinase catalytic subunit beta isoform [K00922; EC 2.7.1.153]
PIK3CA (100058141): phosphatidylinositol 4,5-bisphosphate 3-kinase catalytic subunit alpha isoform isoform X1 [K00922; EC 2.7.1.153]
ACHE (100069149): acetylcholinesterase isoform X3 [K01049; EC 3.1.1.7]
BCL2 (100050934): apoptosis regulator Bcl-2 isoform X1 [K02161]
PIK3R1 (100050227): phosphatidylinositol 3-kinase regulatory subunit alpha isoform X3 [K02649]
PIK3R3 (100052122): phosphatidylinositol 3-kinase regulatory subunit gamma isoform X1 [K02649]
PIK3R2 (100146348): phosphatidylinositol 3-kinase regulatory subunit beta [K02649]
PRKCA (100063318): protein kinase C alpha type isoform X1 [K02677; EC 2.7.11.13]
HRAS (100055481): GTPase HRas isoform X1 [K02833]
CHRM1 (100064117): muscarinic acetylcholine receptor M1 [K04129]
CHRM2 (100064906): muscarinic acetylcholine receptor M2 [K04130]
CHRM3 (100056633): muscarinic acetylcholine receptor M3 [K04131]
CHRM4 (102147631): muscarinic acetylcholine receptor M4 [K04132]
CHRM5 (100057856): muscarinic acetylcholine receptor M5 [K04133]
CACNA1A (100063873): voltage-dependent P/Q-type calcium channel subunit alpha-1A isoform X1 [K04344]
PRKACB (100052828): cAMP-dependent protein kinase catalytic subunit beta isoform X1 [K04345; EC 2.7.11.11]
PRKACA (100064302): cAMP-dependent protein kinase catalytic subunit alpha isoform X3 [K04345; EC 2.7.11.11]
GNG14 (100063518): putative guanine nucleotide-binding protein G(I)/G(S)/G(O) subunit gamma-14 [K04347]
GNG12 (100630574): guanine nucleotide-binding protein G(I)/G(S)/G(O) subunit gamma-12 [K04347]
MAP2K1 (100065996): dual specificity mitogen-activated protein kinase kinase 1 isoform X2 [K04368; EC 2.7.12.2]
MAPK1 (100057701): mitogen-activated protein kinase 1 isoform X2 [K04371; EC 2.7.11.24]
MAPK3 (100066173): mitogen-activated protein kinase 3 [K04371; EC 2.7.11.24]
ATF4 (100070334): cyclic AMP-dependent transcription factor ATF-4 [K04374]
FOS (100051632): proto-oncogene c-Fos [K04379]
JAK2 (100051487): tyrosine-protein kinase JAK2 isoform X1 [K04447; EC 2.7.10.2]
AKT3 (100054961): RAC-gamma serine/threonine-protein kinase isoform X1 [K04456; EC 2.7.11.1]
AKT1 (100061130): RAC-alpha serine/threonine-protein kinase isoform X1 [K04456; EC 2.7.11.1]
AKT2 (100064671): RAC-beta serine/threonine-protein kinase [K04456; EC 2.7.11.1]
CAMK2G (100064138): calcium/calmodulin-dependent protein kinase type II subunit gamma isoform X13 [K04515; EC 2.7.11.17]
CAMK2A (100071654): calcium/calmodulin-dependent protein kinase type II subunit alpha isoform X1 [K04515; EC 2.7.11.17]
CAMK2D (100072618): calcium/calmodulin-dependent protein kinase type II subunit delta isoform X6 [K04515; EC 2.7.11.17]
CAMK2B (100146368): calcium/calmodulin-dependent protein kinase type II subunit beta isoform X1 [K04515; EC 2.7.11.17]
GNAO1 (100051282): guanine nucleotide-binding protein G(o) subunit alpha isoform X1 [K04534]
GNB1 (100061395): guanine nucleotide-binding protein G(I)/G(S)/G(T) subunit beta-1 [K04536]
GNB2 (100067486): guanine nucleotide-binding protein G(I)/G(S)/G(T) subunit beta-2 [K04537]
GNB4 (100058274): guanine nucleotide-binding protein subunit beta-4 [K04538]
GNB5 (100146498): guanine nucleotide-binding protein subunit beta-5 [K04539]
GNG3 (100063795): guanine nucleotide-binding protein G(I)/G(S)/G(O) subunit gamma-3 [K04540]
GNG4 (100058605): guanine nucleotide-binding protein G(I)/G(S)/G(O) subunit gamma-4 [K04541]
GNG5 (100064813): guanine nucleotide-binding protein G(I)/G(S)/G(O) subunit gamma-5 [K04542]
GNG7 (100059736): guanine nucleotide-binding protein G(I)/G(S)/G(O) subunit gamma-7 [K04543]
GNG8 (106782014): guanine nucleotide-binding protein G(I)/G(S)/G(O) subunit gamma-8 [K04544]
GNG10 (100630493): guanine nucleotide-binding protein G(I)/G(S)/G(O) subunit gamma-10 [K04545]
GNG11 (100051499): guanine nucleotide-binding protein G(I)/G(S)/G(O) subunit gamma-11 [K04546]
GNG13 (100065327): guanine nucleotide-binding protein G(I)/G(S)/G(O) subunit gamma-13 [K04547]
GNGT1 (100051430): guanine nucleotide-binding protein G(T) subunit gamma-T1 [K04548]
GNGT2 (100069660): guanine nucleotide-binding protein G(I)/G(S)/G(O) subunit gamma-T2 isoform X2 [K04549]
GNAI1 (100055673): guanine nucleotide-binding protein G(i) subunit alpha-1 [K04630]
GNAI3 (100058238): guanine nucleotide-binding protein G(k) subunit alpha [K04630]
GNAI2 (100062085): guanine nucleotide-binding protein G(i) subunit alpha-2 [K04630]
GNAQ (100063136): guanine nucleotide-binding protein G(q) subunit alpha isoform X1 [K04634]
GNA11 (100067327): guanine nucleotide-binding protein subunit alpha-11 [K04635]
CHRNA3 (100060452): neuronal acetylcholine receptor subunit alpha-3 isoform X1 [K04805]
CHRNA4 (100146784): neuronal acetylcholine receptor subunit alpha-4 [K04806]
CHRNA6 (100049908): neuronal acetylcholine receptor subunit alpha-6 isoform X2 [K04808]
LOC100060521 (100060521): nicotinic acetylcholine receptor alpha-7 [K04809]
CHRNB2 (102150777): neuronal acetylcholine receptor subunit beta-2 isoform X1 [K04813]
CHRNB4 (100060486): neuronal acetylcholine receptor subunit beta-4 isoform X1 [K04815]
CACNA1B (100058760): voltage-dependent N-type calcium channel subunit alpha-1B isoform X1 [K04849]
CACNA1C (100049924): voltage-dependent L-type calcium channel subunit alpha-1C isoform X1 [K04850]
CACNA1D (100051186): voltage-dependent L-type calcium channel subunit alpha-1D isoform X1 [K04851]
CACNA1F (100062861): voltage-dependent L-type calcium channel subunit alpha-1F isoform X1 [K04853]
CACNA1S (100034092): voltage-dependent L-type calcium channel subunit alpha-1S [K04857]
KCNQ1 (100060336): potassium voltage-gated channel KQT-like subfamily member 1 [K04926]
KCNQ2 (100146986): potassium voltage-gated channel KQT-like subfamily member 2 [K04927]
KCNQ3 (100057886): potassium voltage-gated channel KQT-like subfamily member 3 [K04928]
KCNQ4 (100067963): potassium voltage-gated channel KQT-like subfamily member 4 [K04929]
KCNQ5 (100071357): potassium voltage-gated channel KQT-like subfamily member 5 [K04930]
ITPR1 (100052808): inositol 1,4,5-trisphosphate receptor type 1 isoform X1 [K04958]
ITPR2 (100064557): inositol 1,4,5-trisphosphate receptor type 2 isoform X1 [K04959]
ITPR3 (100053019): inositol 1,4,5-trisphosphate receptor type 3 isoform X1 [K04960]
KCNJ2 (100052953): inward rectifier potassium channel 2 [K04996]
KCNJ3 (100058732): G protein-activated inward rectifier potassium channel 1 isoform X1 [K04997]
KCNJ4 (100070031): inward rectifier potassium channel 4 [K04998]
KCNJ6 (100060665): G protein-activated inward rectifier potassium channel 2 [K05000]
KCNJ12 (100147042): ATP-sensitive inward rectifier potassium channel 12 [K05005]
KCNJ14 (100146909): ATP-sensitive inward rectifier potassium channel 14 [K05007]
FYN (102149085): tyrosine-protein kinase Fyn isoform X1 [K05703; EC 2.7.10.2]
PLCB4 (100051485): 1-phosphatidylinositol 4,5-bisphosphate phosphodiesterase beta-4 isoform X1 [K05858; EC 3.1.4.11]
PLCB1 (100051558): 1-phosphatidylinositol 4,5-bisphosphate phosphodiesterase beta-1 isoform X1 [K05858; EC 3.1.4.11]
PLCB3 (100055407): 1-phosphatidylinositol 4,5-bisphosphate phosphodiesterase beta-3 [K05858; EC 3.1.4.11]
PLCB2 (100057315): 1-phosphatidylinositol 4,5-bisphosphate phosphodiesterase beta-2 isoform X1 [K05858; EC 3.1.4.11]
CAMK4 (100073192): calcium/calmodulin-dependent protein kinase type IV [K05869; EC 2.7.11.17]
CREB1 (100066388): cyclic AMP-responsive element-binding protein 1 [K05870]
GNB3 (100052560): guanine nucleotide-binding protein G(I)/G(S)/G(T) subunit beta-3 isoform X2 [K07825]
GNG2 (100630067): guanine nucleotide-binding protein G(I)/G(S)/G(O) subunit gamma-2 [K07826]
100051785: LOW QUALITY PROTEIN: GTPase KRas-like [K07827]
KRAS (100064473): GTPase KRas isoform X1 [K07827]
NRAS (100059469): GTPase NRas [K07828]
ADCY1 (100065563): adenylate cyclase type 1 [K08041; EC 4.6.1.1]
ADCY2 (100071337): adenylate cyclase type 2 isoform X1 [K08042; EC 4.6.1.1]
ADCY3 (100055961): adenylate cyclase type 3 [K08043; EC 4.6.1.1]
ADCY4 (100054305): adenylate cyclase type 4 isoform X1 [K08044; EC 4.6.1.1]
ADCY5 (100070498): adenylate cyclase type 5 [K08045; EC 4.6.1.1]
ADCY6 (100051295): adenylate cyclase type 6 isoform X2 [K08046; EC 4.6.1.1]
ADCY7 (100058891): adenylate cyclase type 7 isoform X1 [K08047; EC 4.6.1.1]
ADCY8 (100057796): adenylate cyclase type 8 isoform X1 [K08048; EC 4.6.1.1]
ADCY9 (100066046): adenylate cyclase type 9 [K08049; EC 4.6.1.1]
CREB5 (100054803): cyclic AMP-responsive element-binding protein 5 isoform X1 [K09047]
CREB3L1 (100057002): cyclic AMP-responsive element-binding protein 3-like protein 1 isoform X1 [K09048]
CREB3L4 (100062307): cyclic AMP-responsive element-binding protein 3-like protein 4 isoform X1 [K09048]
CREB3L3 (100063153): cyclic AMP-responsive element-binding protein 3-like protein 3 [K09048]
CREB3L2 (100064828): cyclic AMP-responsive element-binding protein 3-like protein 2 [K09048]
CREB3 (100067794): LOW QUALITY PROTEIN: cyclic AMP-responsive element-binding protein 3 [K09048]
SLC5A7 (100060334): high affinity choline transporter 1 [K14387]
SLC18A3 (102151059): vesicular acetylcholine transporter [K14636]
PRKCB (100069215): protein kinase C beta type isoform X1 [K19662; EC 2.7.11.13]
PRKCG (100062549): protein kinase C gamma type [K19663; EC 2.7.11.13]
PIK3CG (100050532): phosphatidylinositol 4,5-bisphosphate 3-kinase catalytic subunit gamma isoform isoform X1 [K21289; EC 2.7.1.153]
PIK3R6 (100062779): phosphoinositide 3-kinase regulatory subunit 6 isoform X1 [K21290]
PIK3R5 (100062810): phosphoinositide 3-kinase regulatory subunit 5 isoform X3 [K21290]
